Mureine biosynthesis in Syntrophus aciditrophicus SB

Genome GCF_000013405.1 (Thermodesulfobacteriota); 11 of 11 orthologous groups present.

- MurA, UDP-N-acetylglucosamine enolpyruvyl transferase (COG0766; EC 2.5.1.7): SYN_RS12690 (WP_011418578.1, 417 aa)
  phosphoenolpyruvate + UDP-N-acetyl-alpha-D-glucosamine = UDP-N-acetyl-3-O-(1-carboxyvinyl)-alpha-D-glucosamine + phosphate
- MurB, UDP-N-acetylmuramate dehydrogenase (COG0812; 1.3.1.98): SYN_RS03255 (WP_158302904.1, 308 aa)
  UDP-N-acetyl-alpha-D-muramate + NADP(+) = UDP-N-acetyl-3-O-(1-carboxyvinyl)-alpha-D-glucosamine + NADPH + H(+)
- MurC, UDP-N-acetylmuramate-alanine ligase (COG0773; EC 6.3.2.8): SYN_RS03250 (WP_041585316.1, 463 aa)
  UDP-N-acetyl-alpha-D-muramate + L-alanine + ATP = UDP-N-acetyl-alpha-D-muramoyl-L-alanine + ADP + phosphate + H(+)
- MurD, UDP-N-acetylmuramoylalanine-D-glutamate ligase (COG0771; EC 6.3.2.9): SYN_RS03235 (WP_041585314.1, 450 aa)
  UDP-N-acetyl-alpha-D-muramoyl-L-alanine + D-glutamate + ATP = UDP-N-acetyl-alpha-D-muramoyl-L-alanyl-D-glutamate + ADP + phosphate + H(+)
- MurE, UDP-N-acetylmuramyl tripeptide synthase (COG0769; EC 6.3.2.13): SYN_RS03220 (WP_011416588.1, 509 aa)
  UDP-N-acetyl-alpha-D-muramoyl-L-alanyl-D-glutamate + meso-2,6-diaminopimelate + ATP = UDP-N-acetyl-alpha-D-muramoyl-L-alanyl-gamma-D-glutamyl-meso-2,6-diaminopimelate + ADP + phosphate + H(+)
- MurF, UDP-N-acetylmuramyl pentapeptide synthase (COG0770; EC 6.3.2.10): SYN_RS03225 (WP_011416590.1, 475 aa)
  UDP-N-acetyl-alpha-D-muramoyl-L-alanyl-gamma-D-glutamyl-L-lysine + D-alanyl-D-alanine + ATP = UDP-N-acetyl-alpha-D-muramoyl-L-alanyl-gamma-D-glutamyl-L-lysyl-D-alanyl-D-alanine + ADP + phosphate + H(+)
- Rfe, UDP-N-acetylmuramyl pentapeptide phosphotransferase/UDP-N-acetylglucosamine-1-phosphate transferase (COG0472; EC 2.7.8.13): SYN_RS02065 (WP_011416345.1, 540 aa), SYN_RS03230 (WP_011416591.1, 359 aa), SYN_RS12365 (WP_041585098.1, 349 aa)
  UDP-N-acetyl-alpha-D-muramoyl-L-alanyl-gamma-D-glutamyl-L-lysyl-D-alanyl-D-alanine + di-trans,octa-cis-undecaprenyl phosphate = Mur2Ac(oyl-L-Ala-gamma-D-Glu-L-Lys-D-Ala-D-Ala)-di-trans,octa-cis-undecaprenyl diphosphate + UMP
- MurG, UDP-N-acetylglucosamine:LPS N-acetylglucosamine transferase (COG0707; EC 2.4.1.227): SYN_RS03245 (WP_011416594.1, 361 aa)
  Mur2Ac(oyl-L-Ala-gamma-D-Glu-L-Lys-D-Ala-D-Ala)-di-trans,octa-cis-undecaprenyl diphosphate + UDP-N-acetyl-alpha-D-glucosamine = beta-D-GlcNAc-(1->4)-Mur2Ac(oyl-L-Ala-gamma-D-Glu-L-Lys-D-Ala-D-Ala)-di-trans,octa-cis-undecaprenyl diphosphate + UDP + H(+)
- MurI, Glutamate racemase (COG0796; EC 5.1.1.3): SYN_RS14465 (WP_011418975.1, 270 aa)
  L-glutamate = D-glutamate
- DdlA, D-alanine-D-alanine ligase (COG1181; EC 6.3.2.4): SYN_RS04665 (WP_041584726.1, 351 aa), SYN_RS04675 (WP_011416898.1, 355 aa)
  2 D-alanine + ATP = D-alanyl-D-alanine + ADP + phosphate + H(+)
- Alr, Alanine racemase (COG0787; EC 5.1.1.1): SYN_RS15120 (WP_049749900.1, 658 aa)
  L-alanine = D-alanine
